Pathway: Glyoxylate and dicarboxylate metabolism - Thalassobellus suaedae
KEGG pathway tsx00630
Organism: Thalassobellus suaedae (Prokaryotes > Bacteria > Bacteroidota > Thalassobellus)
The steps and any description are KEGG's general ones. This genome's genes are matched to them by orthology.
Only part of this genome's gene assignments is listed here.
Class: Metabolism > Carbohydrate metabolism

## Glyoxylate cycle (module M00012, partly present)
Step 1: Acetyl-CoA + Oxaloacetate <=> Citrate. Citrate + CoA <=> Acetyl-CoA + H2O + Oxaloacetate (R00351, EC 2.3.3.1). Catalysed by citrate synthase: RHP49_03705.
Step 2: Citrate <=> cis-Aconitate. Citrate <=> cis-Aconitate + H2O (R01325, EC 4.2.1.3). Catalysed by aconitate hydratase 2 / 2-methylisocitrate dehydratase: RHP49_13085; aconitate hydratase A / 2-methylisocitrate dehydratase: RHP49_13090.
Step 3: cis-Aconitate <=> Isocitrate. Isocitrate <=> cis-Aconitate + H2O (R01900, EC 4.2.1.3). Catalysed by aconitate hydratase 2 / 2-methylisocitrate dehydratase: RHP49_13085; aconitate hydratase A / 2-methylisocitrate dehydratase: RHP49_13090.
Step 4: Isocitrate => Glyoxylate. Reaction R00479.
Step 5: Acetyl-CoA + Glyoxylate => (S)-Malate. Reaction R00472 or R00473 then R10612.
Step 6: (S)-Malate <=> Oxaloacetate. (S)-Malate + NAD+ <=> Oxaloacetate + NADH + H+ (R00342, EC 1.1.1.37). Catalysed by malate dehydrogenase: mdh (RHP49_03550).

## Propanoyl-CoA metabolism, propanoyl-CoA => succinyl-CoA (module M00741, partly present)
Step 1: Propanoyl-CoA => (S)-Methylmalonyl-CoA. Reaction R01859.
Step 2: (S)-Methylmalonyl-CoA => (R)-Methylmalonyl-CoA. (R)-Methylmalonyl-CoA <=> (S)-Methylmalonyl-CoA (R02765, EC 5.1.99.1). Catalysed by methylmalonyl-CoA/ethylmalonyl-CoA epimerase: mce (RHP49_04350), mce (RHP49_07400).
Step 3: (R)-Methylmalonyl-CoA <=> Succinyl-CoA (R00833, EC 5.4.99.2). Catalysed by methylmalonyl-CoA mutase: scpA (RHP49_04315), RHP49_04320, RHP49_10915.

## Further reactions
  Acetyl-CoA => Acetoacetyl-CoA. 2 Acetyl-CoA <=> CoA + Acetoacetyl-CoA (R00238, EC 2.3.1.9). Catalysed by acetyl-CoA C-acetyltransferase: RHP49_14360.
  (2S)-Ethylmalonyl-CoA <=> (2R)-Ethylmalonyl-CoA (R09979, EC 5.1.99.1). Catalysed by methylmalonyl-CoA/ethylmalonyl-CoA epimerase: mce.
  Glycine => L-Serine. 5,10-Methylenetetrahydrofolate + Glycine + H2O <=> Tetrahydrofolate + L-Serine (R00945, EC 2.1.2.1). Catalysed by glycine hydroxymethyltransferase: glyA (RHP49_00315).
  Hydroxypyruvate => D-Glycerate. D-Glycerate + NAD+ <=> Hydroxypyruvate + NADH + H+ (R01388, EC 1.1.1.29). Catalysed by glycerate dehydrogenase: RHP49_01150.
  Glycine => Ammonia. Glycine + Tetrahydrofolate + NAD+ <=> 5,10-Methylenetetrahydrofolate + Ammonia + CO2 + NADH + H+ (R01221, EC 1.4.1.27). Catalysed by glycine cleavage system P protein (glycine dehydrogenase): gcvP (RHP49_04045); dihydrolipoyl dehydrogenase: lpdA (RHP49_00845), lpdA (RHP49_14285); glycine cleavage system T protein (aminomethyltransferase): gcvT (RHP49_15900); glycine cleavage system H protein: gcvH (RHP49_08785).
  Glycolaldehyde <=> Glycolate. Glycolaldehyde + NAD+ + H2O <=> Glycolate + NADH + H+ (R01333, EC 1.2.1.21). Catalysed by lactaldehyde dehydrogenase / glycolaldehyde dehydrogenase: aldA (RHP49_13670).
  Glycolate <=> Glyoxylate. Glycolate + NAD+ <=> Glyoxylate + NADH + H+ (R00717, EC 1.1.1.29). Catalysed by glycerate dehydrogenase: RHP49_01150.
  L-Glutamate => L-Glutamine. ATP + L-Glutamate + Ammonia <=> ADP + Orthophosphate + L-Glutamine (R00253, EC 6.3.1.2). Catalysed by glutamine synthetase: RHP49_01490, RHP49_01495.
  D-Glycerate => 2-Phospho-D-glycerate. D-Glycerate + ATP <=> 2-Phospho-D-glycerate + ADP (R08572, EC 2.7.1.165). Catalysed by glycerate 2-kinase: RHP49_05425.
  Acetate => Acetyl-CoA. ATP + Acetate + CoA <=> AMP + Diphosphate + Acetyl-CoA (R00235, EC 6.2.1.1). Catalysed by acetyl-CoA synthetase: acs (RHP49_13040).
  4-Hydroxy-2-oxoglutarate <=> Pyruvate + Glyoxylate (R00470, EC 4.1.3.42). Catalysed by 2-dehydro-3-deoxyphosphogluconate aldolase / (4S)-4-hydroxy-2-oxoglutarate aldolase: RHP49_05025.
  N-Formylderivatives => Formate. 10-Formyltetrahydrofolate + H2O <=> Formate + Tetrahydrofolate (R00944, EC 3.5.1.10). Catalysed by formyltetrahydrofolate deformylase: purU (RHP49_01445).

## Modules complete in this genome
  Glycine cleavage system (M00621)
